One subsystem of AGORA2 Eubacterium saphenum ATCC 49989, a genome-scale metabolic model of Eubacterium saphenum ATCC 49989, version 2.01: 83 reactions and 5 genes.

1. 3-oxoacyl-[acyl-carrier-protein] reductase (n-C10:0), EC 1.1.1.100
   3-Oxodecanoyl-[acyl-carrier protein] + H+ + NADPH <=> (R)-3-Hydroxydecanoyl-[acyl-carrier protein] + NADP+  (cytosol)
   Genes: g.2572.peg.208

2. 10-methyl-3-oxo-undecanoyl-ACPNADP+ oxidoreductase, EC 1.1.1.100
   10-methyl-3-oxo-undecanoyl-ACP + H+ + NADPH <=> 10-methyl-3-hydroxy-undecanoyl-ACP + NADP+  (cytosol)
   Genes: g.2572.peg.208

3. 3-oxoacyl-[acyl-carrier-protein] reductase (n-C12:0), EC 1.1.1.100
   3-Oxododecanoyl-[acyl-carrier protein] + H+ + NADPH <=> (R)-3-Hydroxydodecanoyl-[acyl-carrier protein] + NADP+  (cytosol)
   Genes: g.2572.peg.208

4. 12-methyl-3-oxo-tridecanoyl-ACPNADP+ oxidoreductase, EC 1.1.1.100
   12-methyl-3-oxo-tridecanoyl-ACP + H+ + NADPH <=> 12-methyl-3-hydroxy-tridecanoyl-ACP + NADP+  (cytosol)
   Genes: g.2572.peg.208

5. 3-oxoacyl-[acyl-carrier-protein] reductase (n-C14:0), EC 1.1.1.100
   3-Oxotetradecanoyl-[acyl-carrier protein] + H+ + NADPH <=> (R)-3-Hydroxytetradecanoyl-[acyl-carrier protein] + NADP+  (cytosol)
   Genes: g.2572.peg.208

6. 14-methyl-3-oxo-pentadecanoyl-ACPNADP+ oxidoreductase, EC 1.1.1.100
   14-methyl-3-oxo-pentadecanoyl-ACP + H+ + NADPH <=> 14-methyl-3-hydroxy-pentadecanoyl-ACP + NADP+  (cytosol)
   Genes: g.2572.peg.208

7. 3-oxoacyl-[acyl-carrier-protein] reductase (n-C16:0), EC 1.1.1.100
   3-Oxohexadecanoyl-[acyl-carrier protein] + H+ + NADPH <=> R-3-hydroxypalmitoyl-[acyl-carrier protein] + NADP+  (cytosol)
   Genes: g.2572.peg.208

8. 3-oxoacyl-[acyl-carrier-protein] reductase (n-C18:0), EC 1.1.1.100
   3-Oxooctadecanoyl-[acyl-carrier protein] + H+ + NADPH <=> (R)-3-Hydroxyoctadecanoyl-[acyl-carrier protein] + NADP+  (cytosol)
   Genes: g.2572.peg.208

9. 4-methyl-3-oxo-pentanoyl-ACPNADP+ oxidoreductase, EC 1.1.1.100
   4-methyl-3-oxo-pentanoyl-ACP + H+ + NADPH <=> 4-methyl-3-hydroxy-pentanoyl-ACP + NADP+  (cytosol)
   Genes: g.2572.peg.208

10. 3-oxoacyl-[acyl-carrier-protein] reductase (n-C6:0), EC 1.1.1.100
   3-Oxohexanoyl-[acyl-carrier protein] + H+ + NADPH <=> (R)-3-Hydroxyhexanoyl-[acyl-carrier protein] + NADP+  (cytosol)
   Genes: g.2572.peg.208

11. 6-methyl-3-oxo-heptanoyl-ACPNADP+ oxidoreductase, EC 1.1.1.100
   6-methyl-3-oxo-heptanoyl-ACP + H+ + NADPH <=> 6-methyl-3-hydroxy-heptanoyl-ACP + NADP+  (cytosol)
   Genes: g.2572.peg.208

12. 3-oxoacyl-[acyl-carrier-protein] reductase (n-C8:0), EC 1.1.1.100
   3-Oxooctanoyl-[acyl-carrier protein] + H+ + NADPH <=> (R)-3-Hydroxyoctanoyl-[acyl-carrier protein] + NADP+  (cytosol)
   Genes: g.2572.peg.208

13. 8-methyl-3-oxo-nonanoyl-ACPNADP+ oxidoreductase, EC 1.1.1.100
   8-methyl-3-oxo-nonanoyl-ACP + H+ + NADPH <=> 8-methyl-3-hydroxy-nonanoyl-ACP + NADP+  (cytosol)
   Genes: g.2572.peg.208

14. enoyl-[acyl-carrier-protein] reductase (NADH) (n-C12:1), EC 1.3.1.9
   H+ + NADH + trans-3-cis-5-dodecenoyl-[acyl-carrier protein] => cis-dodec-5-enoyl-[acyl-carrier protein] (n-C12:1) + NAD+  (cytosol)

15. 3-hydroxyacyl-CoA dehydratase (3-hydroxybutanoyl-CoA), EC 4.2.1.17
   (S)-3-hydroxybutanoyl-CoA(4-) <=> crotonoyl-CoA(4-) + H2O  (cytosol)
   Genes: g.2572.peg.334

16. 3-hydroxyacyl-CoA dehydratase (3-hydroxyisobutyryl-CoA), EC 4.2.1.17
   2-Methylprop-2-enoyl-CoA + H2O => (S)-3-Hydroxyisobutyryl-CoA  (cytosol)
   Genes: g.2572.peg.334

17. 3-hydroxyacyl-CoA dehydratase (3-hydroxyoctanoyl-CoA), EC 4.2.1.17
   (S)-3-Hydroxyoctanoyl-CoA <=> H2O + trans-Oct-2-enoyl-CoA  (cytosol)
   Genes: g.2572.peg.334

18. 3-hydroxyacyl-CoA dehydratase (3-hydroxydecanoyl-CoA), EC 4.2.1.17
   (S)-3-Hydroxydecanoyl-CoA <=> trans-Dec-2-enoyl-CoA + H2O  (cytosol)
   Genes: g.2572.peg.334

19. 3-hydroxyacyl-CoA dehydratase (3-hydroxydodecanoyl-CoA), EC 4.2.1.17
   (S)-3-Hydroxydodecanoyl-CoA <=> trans-Dodec-2-enoyl-CoA + H2O  (cytosol)
   Genes: g.2572.peg.334

20. 3-hydroxyacyl-CoA dehydratase (3-hydroxytetradecanoyl-CoA), EC 4.2.1.17
   (S)-3-Hydroxytetradecanoyl-CoA <=> H2O + trans-Tetradec-2-enoyl-CoA  (cytosol)
   Genes: g.2572.peg.334

21. 3-hydroxyacyl-CoA dehydratase (3-hydroxyhexadecanoyl-CoA), EC 4.2.1.17
   (S)-3-Hydroxyhexadecanoyl-CoA <=> H2O + trans-Hexadec-2-enoyl-CoA  (cytosol)
   Genes: g.2572.peg.334

22. 2-Methylprop-2-enoyl-CoA (2-Methylbut-2-enoyl-CoA), EC 4.2.1.17
   2-methylcrotonoyl-CoA(4-) + H2O <=> (2S,3S)-3-hydroxy-2-methylbutanoyl-CoA(4-)  (cytosol)
   Genes: g.2572.peg.334

23. fatty-acid--CoA ligase (tetradecanoate)
   ATP + CoA + tetradecanoate (n-C14:0) <=> AMP + Diphosphate + Tetradecanoyl-CoA (n-C14:0CoA)  (cytosol)
   Genes: g.2572.peg.915 or g.2572.peg.126 or g.2572.peg.483

24. C160 Fatty Acid Activation, EC 6.2.1.3
   ATP + CoA + Hexadecanoate (n-C16:0) => AMP + Palmitoyl-CoA (n-C16:0CoA) + Diphosphate  (cytosol)
   Genes: g.2572.peg.483 or g.2572.peg.126 or g.2572.peg.915

25. Fatty-Acid- Coenzyme A Ligase (Hexadecenoate)
   ATP + CoA + Hexadecenoate (n-C16:1) <=> AMP + Hexadecenoyl-CoA (n-C16:1CoA) + Diphosphate  (cytosol)
   Genes: g.2572.peg.483 or g.2572.peg.126 or g.2572.peg.915

26. C180 Fatty Acid Activation, EC 6.2.1.3
   ATP + CoA + octadecanoate (n-C18:0) => AMP + Diphosphate + Stearoyl-CoA (n-C18:0CoA)  (cytosol)
   Genes: g.2572.peg.483 or g.2572.peg.126 or g.2572.peg.915

27. C181 Fatty Acid Activation, EC 6.2.1.3
   ATP + CoA + octadecenoate (n-C18:1) => AMP + Octadecenoyl-CoA (n-C18:1CoA) + Diphosphate  (cytosol)
   Genes: g.2572.peg.483 or g.2572.peg.126 or g.2572.peg.915

28. fatty-acid--CoA ligase (ANTEISO15), EC 6.2.1.3
   ATP + CoA + Fatty acid (Anteiso-C15:0) <=> fa4coa,Anteiso-C15:0 CoA Anteisopentadecanoyl-CoA + AMP + Diphosphate  (cytosol)
   Genes: g.2572.peg.126 or g.2572.peg.915 or g.2572.peg.483

29. fatty-acid--CoA ligase (ANTEISO17), EC 6.2.1.3
   ATP + CoA + Fatty acid (Anteiso-C17:0) <=> fa12coa,Anteiso-C17:0 CoA Anteisoheptadecanoyl-CoA + AMP + Diphosphate  (cytosol)
   Genes: g.2572.peg.126 or g.2572.peg.915 or g.2572.peg.483

30. fatty-acid--CoA ligase (ISO14), EC 6.2.1.3
   ATP + CoA + Fatty acid (Iso-C14:0) <=> AMP + fa1coa,Iso-C14:0 CoA Isotetradecanoyl-CoA + Diphosphate  (cytosol)
   Genes: g.2572.peg.483 or g.2572.peg.126 or g.2572.peg.915

31. fatty-acid--CoA ligase (ISO15), EC 6.2.1.3
   ATP + CoA + Fatty acid (Iso-C15:0) <=> AMP + fa3coa,Iso-C15:0 CoA Isopentadecanoyl-CoA + Diphosphate  (cytosol)
   Genes: g.2572.peg.483 or g.2572.peg.126 or g.2572.peg.915

32. fatty-acid--CoA ligase (ISO16), EC 6.2.1.3
   ATP + CoA + Fatty acid (iso-C16:0) <=> AMP + fa6coa,Iso-C16:0 CoA Isohexadecanoyl-CoA + Diphosphate  (cytosol)
   Genes: g.2572.peg.483 or g.2572.peg.126 or g.2572.peg.915

33. fatty-acid--CoA ligase (ISO17), EC 6.2.1.3
   ATP + CoA + Fatty acid (Iso-C17:0) <=> AMP + fa11coa, Iso-C17:0 CoA Isoheptadecanoyl-CoA + Diphosphate  (cytosol)
   Genes: g.2572.peg.483 or g.2572.peg.126 or g.2572.peg.915

34. 10-methyl-3-hydroxy-dodecanoyl-ACP hydro-lyase, EC 4.2.1.59
   10-methyl-3-hydroxy-dodecanoyl-ACP => 10-methyl-trans-dodec-2-enoyl-ACP + H2O  (cytosol)

35. 10mtddec2eACP[c][e]:nad[c]P+ oxidoreductase (A-specific), EC 1.3.1.10
   10-methyl-trans-dodec-2-enoyl-ACP + H+ + NADPH => 10-methyl-dodecanoyl-ACP + NADP+  (cytosol)

36. 10-methyl-dodecanoyl-ACPmalonyl-[acyl-carrier-protein] C-acyltransferase (decarboxylating), EC 2.3.1.41
   10-methyl-dodecanoyl-ACP + H+ + Malonyl-[acyl-carrier protein] => 12-methyl-3-oxo-tetra-decanoyl-ACP + acyl carrier protein + CO2  (cytosol)

37. 12-methyl-3-oxo-tetra-decanoyl-ACPNADP+ oxidoreductase, EC 1.1.1.100
   12-methyl-3-oxo-tetra-decanoyl-ACP + H+ + NADPH <=> 12-methyl-3-hydroxy-tetra-decanoyl-ACP + NADP+  (cytosol)
   Genes: g.2572.peg.208

38. 12-methyl-3-hydroxy-tetra-decanoyl-ACP hydro-lyase, EC 4.2.1.59
   12-methyl-3-hydroxy-tetra-decanoyl-ACP => 12-methyl-trans-tetra-dec-2-enoyl-ACP + H2O  (cytosol)

39. 12mtmrs2eACP[c][e]:nad[c]P+ oxidoreductase (A-specific), EC 1.3.1.10
   12-methyl-trans-tetra-dec-2-enoyl-ACP + H+ + NADPH => 12-methyl-tetra-decanoyl-ACP + NADP+  (cytosol)

40. 12-methyl-tetra-decanoyl-ACPmalonyl-[acyl-carrier-protein] C-acyltransferase (decarboxylating), EC 2.3.1.41
   12-methyl-tetra-decanoyl-ACP + H+ + Malonyl-[acyl-carrier protein] => 14-methyl-3-oxo-hexa-decanoyl-ACP + acyl carrier protein + CO2  (cytosol)

41. 14-methyl-3-oxo-hexa-decanoyl-ACPNADP+ oxidoreductase, EC 1.1.1.100
   14-methyl-3-oxo-hexa-decanoyl-ACP + H+ + NADPH <=> 14-methyl-3-hydroxy-hexa-decanoyl-ACP + NADP+  (cytosol)
   Genes: g.2572.peg.208

42. 14-methyl-3-hydroxy-hexa-decanoyl-ACP hydro-lyase, EC 4.2.1.59
   14-methyl-3-hydroxy-hexa-decanoyl-ACP => 14-methyl-trans-hexa-dec-2-enoyl-ACP + H2O  (cytosol)

43. 14mtpalm2eACP[c][e]:nad[c]P+ oxidoreductase (A-specific), EC 1.3.1.10
   14-methyl-trans-hexa-dec-2-enoyl-ACP + H+ + NADPH => 14-methyl-hexa-decanoyl-ACP + NADP+  (cytosol)

44. Fatty acid biosynthesis (n-C18:0), reversed
   7 acyl carrier protein + 7 CO2 + 8 H2O + 16 NADP+ + Octadecanoyl-ACP (n-C18:0ACP) => Acetoacetyl-ACP + 23 H+ + 7 Malonyl-[acyl-carrier protein] + 16 NADPH  (cytosol)

45. 3-oxoacyl-[acyl-carrier-protein] reductase (n-C4:0), EC 1.1.1.100
   Acetoacetyl-ACP + H+ + NADPH <=> (3R)-3-Hydroxyacyl-[acyl-carrier protein] + NADP+  (cytosol)
   Genes: g.2572.peg.208

46. 11-methyl-dodecanoyl-ACPmalonyl-[acyl-carrier-protein] C-acyltransferase (decarboxylating), EC 2.3.1.41
   11-methyl-dodecanoyl-ACP + H+ + Malonyl-[acyl-carrier protein] => 13-methyl-3-oxo-tetra-decanoyl-ACP + acyl carrier protein + CO2  (cytosol)

47. 13-methyl-3-oxo-tetra-decanoyl-ACPNADP+ oxidoreductase, EC 1.1.1.100
   13-methyl-3-oxo-tetra-decanoyl-ACP + H+ + NADPH <=> 13-methyl-3-hydroxy-tetra-decanoyl-ACP + NADP+  (cytosol)
   Genes: g.2572.peg.208

48. 13-methyl-3-hydroxy-tetra-decanoyl-ACP hydro-lyase, EC 4.2.1.59
   13-methyl-3-hydroxy-tetra-decanoyl-ACP => 13-methyl-trans-tetra-dec-2-enoyl-ACP + H2O  (cytosol)

49. 13mtmrs2eACP[c][e]:nad[c]P+ oxidoreductase (A-specific), EC 1.3.1.10
   13-methyl-trans-tetra-dec-2-enoyl-ACP + H+ + NADPH => 13-methyl-tetra-decanoyl-ACP + NADP+  (cytosol)

50. 13-methyl-tetra-decanoyl-ACPmalonyl-[acyl-carrier-protein] C-acyltransferase (decarboxylating), EC 2.3.1.41
   13-methyl-tetra-decanoyl-ACP + H+ + Malonyl-[acyl-carrier protein] => 15-methyl-3-oxo-hexa-decanoyl-ACP + acyl carrier protein + CO2  (cytosol)

51. 15-methyl-3-oxo-hexa-decanoyl-ACPNADP+ oxidoreductase, EC 1.1.1.100
   15-methyl-3-oxo-hexa-decanoyl-ACP + H+ + NADPH <=> 15-methyl-3-hydroxy-hexa-decanoyl-ACP + NADP+  (cytosol)
   Genes: g.2572.peg.208

52. 15-methyl-3-hydroxy-hexa-decanoyl-ACP hydro-lyase, EC 4.2.1.59
   15-methyl-3-hydroxy-hexa-decanoyl-ACP => 15-methyl-trans-hexa-dec-2-enoyl-ACP + H2O  (cytosol)

53. 15mtpalm2eACP[c][e]:nad[c]P+ oxidoreductase (A-specific), EC 1.3.1.10
   15-methyl-trans-hexa-dec-2-enoyl-ACP + H+ + NADPH => 15-methyl-hexa-decanoyl-ACP + NADP+  (cytosol)

54. 3-methylbutanoyl-ACPmalonyl-[acyl-carrier-protein] C-acyltransferase (decarboxylating), EC 2.3.1.41
   3-methylbutanoyl-ACP,isovaleryl-ACP + H+ + Malonyl-[acyl-carrier protein] => 5-methyl-3-oxo-hexanoyl-ACP + acyl carrier protein + CO2  (cytosol)

55. 5-methyl-3-oxo-hexanoyl-ACPNADP+ oxidoreductase, EC 1.1.1.100
   5-methyl-3-oxo-hexanoyl-ACP + H+ + NADPH <=> 5-methyl-3-hydroxy-hexanoyl-ACP + NADP+  (cytosol)
   Genes: g.2572.peg.208

56. 5-methyl-3-hydroxy-hexanoyl-ACP hydro-lyase, EC 4.2.1.59
   5-methyl-3-hydroxy-hexanoyl-ACP => 5-methyl-trans-hex-2-enoyl-ACP + H2O  (cytosol)

57. 5mthex2eACP[c][e]:nad[c]P+ oxidoreductase (A-specific), EC 1.3.1.10
   5-methyl-trans-hex-2-enoyl-ACP + H+ + NADPH => 5-methyl-hexanoyl-ACP + NADP+  (cytosol)

58. 5-methyl-hexanoyl-ACPmalonyl-[acyl-carrier-protein] C-acyltransferase (decarboxylating), EC 2.3.1.41
   5-methyl-hexanoyl-ACP + H+ + Malonyl-[acyl-carrier protein] => 7-methyl-3-oxo-octanoyl-ACP + acyl carrier protein + CO2  (cytosol)

59. 7-methyl-3-oxo-octanoyl-ACPNADP+ oxidoreductase, EC 1.1.1.100
   7-methyl-3-oxo-octanoyl-ACP + H+ + NADPH <=> 7-methyl-3-hydroxy-octanoyl-ACP + NADP+  (cytosol)
   Genes: g.2572.peg.208

60. 7-methyl-3-hydroxy-octanoyl-ACP hydro-lyase, EC 4.2.1.59
   7-methyl-3-hydroxy-octanoyl-ACP => 7-methyl-trans-oct-2-enoyl-ACP + H2O  (cytosol)

61. 7mtoct2eACP[c][e]:nad[c]P+ oxidoreductase (A-specific), EC 1.3.1.10
   7-methyl-trans-oct-2-enoyl-ACP + H+ + NADPH => 7-methyl-octanoyl-ACP + NADP+  (cytosol)

62. 7-methyl-octanoyl-ACPmalonyl-[acyl-carrier-protein] C-acyltransferase (decarboxylating), EC 2.3.1.41
   7-methyl-octanoyl-ACP + H+ + Malonyl-[acyl-carrier protein] => 9-methyl-3-oxo-decanoyl-ACP + acyl carrier protein + CO2  (cytosol)

63. 9-methyl-3-oxo-decanoyl-ACPNADP+ oxidoreductase, EC 1.1.1.100
   9-methyl-3-oxo-decanoyl-ACP + H+ + NADPH <=> 9-methyl-3-hydroxy-decanoyl-ACP + NADP+  (cytosol)
   Genes: g.2572.peg.208

64. 9-methyl-3-hydroxy-decanoyl-ACP hydro-lyase, EC 4.2.1.59
   9-methyl-3-hydroxy-decanoyl-ACP => 9-methyl-trans-dec-2-enoyl-ACP + H2O  (cytosol)

65. 9mtdec2eACP[c][e]:nad[c]P+ oxidoreductase (A-specific, EC 1.3.1.10
   9-methyl-trans-dec-2-enoyl-ACP + H+ + NADPH => 9-methyl-decanoyl-ACP + NADP+  (cytosol)

66. 9-methyl-decanoyl-ACPmalonyl-[acyl-carrier-protein] C-acyltransferase (decarboxylating), EC 2.3.1.41
   9-methyl-decanoyl-ACP + H+ + Malonyl-[acyl-carrier protein] => 11-methyl-3-oxo-dodecanoyl-ACP + acyl carrier protein + CO2  (cytosol)

67. 11-methyl-3-oxo-dodecanoyl-ACPNADP+ oxidoreductase, EC 1.1.1.100
   11-methyl-3-oxo-dodecanoyl-ACP + H+ + NADPH <=> 11-methyl-3-hydroxy-dodecanoyl-ACP + NADP+  (cytosol)
   Genes: g.2572.peg.208

68. 11-methyl-3-hydroxy-dodecanoyl-ACP hydro-lyase, EC 4.2.1.59
   11-methyl-3-hydroxy-dodecanoyl-ACP => 11-methyl-trans-dodec-2-enoyl-ACP + H2O  (cytosol)

69. 11mtddec2eACP[c][e]:nad[c]P+ oxidoreductase (A-specific), EC 1.3.1.10
   11-methyl-trans-dodec-2-enoyl-ACP + H+ + NADPH => 11-methyl-dodecanoyl-ACP + NADP+  (cytosol)

70. 4-methyl-3-oxo-hexanoyl-ACPmalonyl-[acyl-carrier-protein] C-acyltransferase (decarboxylating), EC 2.3.1.41
   2-methylbutanoyl-ACP,2-methylbutyryl-ACP + H+ + Malonyl-[acyl-carrier protein] => 4-methyl-3-oxo-hexanoyl-ACP + acyl carrier protein + CO2  (cytosol)

71. 4-methyl-3-oxo-hexanoyl-ACPNADP+ oxidoreductase, EC 1.1.1.100
   4-methyl-3-oxo-hexanoyl-ACP + H+ + NADPH <=> 4-methyl-3-hydroxy-hexanoyl-ACP + NADP+  (cytosol)
   Genes: g.2572.peg.208

72. 4-methyl-3-hydroxy-hexanoyl-ACP hydro-lyase, EC 4.2.1.59
   4-methyl-3-hydroxy-hexanoyl-ACP => 4-methyl-trans-hex-2-enoyl-ACP + H2O  (cytosol)

73. 4mthex2eACP[c][e]:nad[c]P+ oxidoreductase (A-specific), EC 1.3.1.10
   4-methyl-trans-hex-2-enoyl-ACP + H+ + NADPH => 4-methyl-hexanoyl-ACP + NADP+  (cytosol)

74. 4-methyl-hexanoyl-ACPmalonyl-[acyl-carrier-protein] C-acyltransferase (decarboxylating), EC 2.3.1.41
   4-methyl-hexanoyl-ACP + H+ + Malonyl-[acyl-carrier protein] => 6-methyl-3-oxo-octanoyl-ACP + acyl carrier protein + CO2  (cytosol)

75. 6-methyl-3-oxo-octanoyl-ACPNADP+ oxidoreductase, EC 1.1.1.100
   6-methyl-3-oxo-octanoyl-ACP + H+ + NADPH <=> 6-methyl-3-hydroxy-octanoyl-ACP + NADP+  (cytosol)
   Genes: g.2572.peg.208

76. 6-methyl-3-hydroxy-octanoyl-ACP hydro-lyase, EC 4.2.1.59
   6-methyl-3-hydroxy-octanoyl-ACP => 6-methyl-trans-oct-2-enoyl-ACP + H2O  (cytosol)

77. 6mtoct2eACP[c][e]:nad[c]P+ oxidoreductase (A-specific), EC 1.3.1.10
   6-methyl-trans-oct-2-enoyl-ACP + H+ + NADPH => 6-methyl-octanoyl-ACP + NADP+  (cytosol)

78. 6-methyl-octanoyl-ACPmalonyl-[acyl-carrier-protein] C-acyltransferase (decarboxylating), EC 2.3.1.41
   6-methyl-octanoyl-ACP + H+ + Malonyl-[acyl-carrier protein] => 8-methyl-3-oxo-decanoyl-ACP + acyl carrier protein + CO2  (cytosol)

79. 8-methyl-3-oxo-decanoyl-ACPNADP+ oxidoreductase, EC 1.1.1.100
   8-methyl-3-oxo-decanoyl-ACP + H+ + NADPH <=> 8-methyl-3-hydroxy-decanoyl-ACP + NADP+  (cytosol)
   Genes: g.2572.peg.208

80. 8-methyl-3-hydroxy-decanoyl-ACP hydro-lyase, EC 4.2.1.59
   8-methyl-3-hydroxy-decanoyl-ACP => 8-methyl-trans-dec-2-enoyl-ACP + H2O  (cytosol)

81. 8mtdec2eACP[c][e]:nad[c]P+ oxidoreductase (A-specific), EC 1.3.1.10
   8-methyl-trans-dec-2-enoyl-ACP + H+ + NADPH => 8-methyl-decanoyl-ACP + NADP+  (cytosol)

82. 8-methyl-decanoyl-ACPmalonyl-[acyl-carrier-protein] C-acyltransferase (decarboxylating), EC 2.3.1.41
   8-methyl-decanoyl-ACP + H+ + Malonyl-[acyl-carrier protein] => 10-methyl-3-oxo-dodecanoyl-ACP + acyl carrier protein + CO2  (cytosol)

83. 10-methyl-3-oxo-dodecanoyl-ACPNADP+ oxidoreductase, EC 1.1.1.100
   10-methyl-3-oxo-dodecanoyl-ACP + H+ + NADPH <=> 10-methyl-3-hydroxy-dodecanoyl-ACP + NADP+  (cytosol)
   Genes: g.2572.peg.208

Genes: g.2572.peg.208, g.2572.peg.334, g.2572.peg.915, g.2572.peg.126, g.2572.peg.483

Subsystem: Fatty acid synthesis